Carbohydrate metabolism > sucrose metabolism > biosynthesis > cytosolic triose-phosphate isomerase
Spirodela polyrhiza, MapMan bin assignment (PLAZA 5.0)

Identifier: 3.1.2.1
Parent bin: Carbohydrate metabolism > sucrose metabolism > biosynthesis

Genes assigned to this bin (1):
- Spipo22G0037600
